A KEGG organism pathway
Organism: Panthera uncia (snow leopard) (Eukaryotes > Animals > Mammals > Carnivora)
Projected from a reference pathway through KEGG orthologs, so not all of it need apply to this organism.

Interactions and regulation (reference wiring, genes placed by orthology):
  Key: -> activation, -| inhibition, => induced expression, =| repressed expression, --- binding, -+- dissociation, ..> indirect effect, -/- lost interaction, ... state change.
  Cholic acid/Chenodeoxycholate/Taurocholate --- NR1H4
  NR1H4 --- RXRA
  NR1H4 => NR0B2; ABCB11; ABCC2
  NR0B2 =| 125924676 [CYP7A1]; SLCO1A2/SLCO1B3; SLC10A1
  NR1H4 => ABCB4; the complex of SLC51A + SLC51B
  SCT -> SCTR
  SCTR -> GNAS/125917302 [GNAS]/125918189 [GNAS]
  GNAS/125917302 [GNAS]/125918189 [GNAS] -> ADCY1 group (ADCY1, ADCY2, ADCY3, ADCY4, ADCY5, ADCY6, ADCY7, ADCY8, ADCY9)
  ADCY1 group -> 3',5'-Cyclic AMP
  3',5'-Cyclic AMP -> PRKACB/PRKACA
  PRKACB/PRKACA -> CFTR

Genes:
  125917789: epoxide hydrolase 1-like [K01253; EC 3.3.2.9]
  125917793: epoxide hydrolase 1-like [K01253; EC 3.3.2.9]
  SLCO1A2 (125920155): solute carrier organic anion transporter family member 1A2 [K03460]
  SLCO1B3 (125920133): solute carrier organic anion transporter family, member 1B [K05043]
  SLC10A1 (125909397): hepatic sodium/bile acid cotransporter [K14341]
  SLC22A7 (125938504): solute carrier family 22 member 7 [K08204]
  SLC22A8 (125911201): MFS transporter, OCT family, solute carrier family 22 (organic anion transporter), member 8 [K08205]
  SLC22A1 (125939031): solute carrier family 22 member 1 [K08198]
  HMGCR (125935747): 3-hydroxy-3-methylglutaryl-Coenzyme A reductase isoform X1 [K00021; EC 1.1.1.34]
  SCARB1 (125915029): scavenger receptor class B member 1 isoform X1 [K13885]
  LDLR (125928994): low-density lipoprotein receptor isoform X1 [K12473]
  NCEH1 (125921877): neutral cholesterol ester hydrolase 1 [K14349; EC 3.1.1.-]
  125924676: cytochrome P450 7A1 [K00489; EC 1.14.14.23]
  NR1H4 (125919469): bile acid receptor isoform X1 [K08537]
  RXRA (125922972): retinoic acid receptor RXR-alpha [K08524]
  NR0B2 (125912901): nuclear receptor subfamily 0 group B member 2 [K08563]
  125922780: UDP-glucuronosyltransferase 2C1-like [K00699; EC 2.4.1.17]
  125922781: UDP-glucuronosyltransferase 2A2 isoform X1 [K00699; EC 2.4.1.17]
  125911043: UDP-glucuronosyltransferase 1A1 [K00699; EC 2.4.1.17]
  125911044: UDP-glucuronosyltransferase 1A3-like [K00699; EC 2.4.1.17]
  SLC27A5 (125915971): long-chain fatty acid transport protein 5 [K08748; EC 6.2.1.7]
  BAAT (125926097): bile acid-CoA:amino acid N-acyltransferase [K00659; EC 2.3.1.65, 3.1.2.27, 3.1.2.2]
  125926223: LOW QUALITY PROTEIN: bile acid-CoA:amino acid N-acyltransferase-like [K00659; EC 2.3.1.65, 3.1.2.27, 3.1.2.2]
  AQP9 (125910041): aquaporin-9 isoform X1 [K09877]
  AQP8 (125927981): aquaporin-8 [K09869]
  ABCG5 (125936220): ATP-binding cassette, subfamily G (WHITE), member 5 (sterolin 1) [K05683]
  ABCG8 (125936221): ATP-binding cassette, subfamily G (WHITE), member 8 (sterolin 2) [K05684]
  ABCB11 (125911869): bile salt export pump [K05664]
  ABCC2 (125932872): ATP-binding cassette, subfamily C (CFTR/MRP), member 2 [K05666]
  ABCG2 (125922386): broad substrate specificity ATP-binding cassette transporter ABCG2 [K05681]
  CA2 (125924578): carbonic anhydrase 2 isoform X1 [K18245; EC 4.2.1.1]
  SLC4A2 (125930307): anion exchange protein 2 [K13855]
  ABCB1 (125929865): ATP-dependent translocase ABCB1 isoform X1 [K05658; EC 7.6.2.2]
  ABCB4 (125929866): phosphatidylcholine translocator ABCB4 [K05659; EC 7.6.2.2]
  SLC9A1 (125912887): sodium/hydrogen exchanger 1 [K05742]
  SLC4A5 (125937123): electrogenic sodium bicarbonate cotransporter 4 isoform X1 [K13857]
  ABCC3 (125926128): ATP-binding cassette, subfamily C (CFTR/MRP), member 3 [K05667]
  ABCC4 (125933910): ATP-binding cassette, subfamily C (CFTR/MRP), member 4 [K05673]
  SLC51A (125921580): organic solute transporter subunit alpha [K14360]
  SLC51B (125908898): organic solute transporter subunit beta [K14361]
  KCNN2 (125935122): small conductance calcium-activated potassium channel protein 2 [K04943]
  ATP1A3 (125916155): sodium/potassium-transporting ATPase subunit alpha-3 [K01539; EC 7.2.2.13]
  ATP1A4 (125925609): sodium/potassium-transporting ATPase subunit alpha-4 isoform X1 [K01539; EC 7.2.2.13]
  ATP1A2 (125925610): sodium/potassium-transporting ATPase subunit alpha-2 [K01539; EC 7.2.2.13]
  ATP1A1 (125913278): sodium/potassium-transporting ATPase subunit alpha-1 [K01539; EC 7.2.2.13]
  ATP1B3 (125921973): sodium/potassium-transporting ATPase subunit beta-3 [K01540]
  ATP1B1 (125925120): sodium/potassium-transporting ATPase subunit beta-1 [K01540]
  ATP1B4 (125932273): protein ATP1B4 [K01540]
  ATP1B2 (125927026): sodium/potassium-transporting ATPase subunit beta-2 [K01540]
  FXYD2 (125909510): sodium/potassium-transporting ATPase subunit gamma isoform X1 [K01538]
  SCT (125937385): secretin [K05263]
  SCTR (125911438): secretin receptor [K04588]
  125917302: neuroendocrine secretory protein 55 [K04632]
  125918189: neuroendocrine secretory protein 55 [K04632]
  GNAS (125936451): guanine nucleotide-binding protein G(s) subunit alpha isoforms XLas isoform X1 [K04632]
  ADCY1 (125930396): adenylate cyclase type 1 [K08041; EC 4.6.1.1]
  ADCY2 (125934726): adenylate cyclase type 2 isoform X1 [K08042; EC 4.6.1.1]
  ADCY3 (125937626): adenylate cyclase type 3 isoform X1 [K08043; EC 4.6.1.1]
  ADCY4 (125909634): adenylate cyclase type 4 isoform X1 [K08044; EC 4.6.1.1]
  ADCY5 (125921018): adenylate cyclase type 5 [K08045; EC 4.6.1.1]
  ADCY6 (125919005): adenylate cyclase type 6 isoform X1 [K08046; EC 4.6.1.1]
  ADCY7 (125915408): adenylate cyclase type 7 isoform X1 [K08047; EC 4.6.1.1]
  ADCY8 (125924401): adenylate cyclase type 8 [K08048; EC 4.6.1.1]
  ADCY9 (125926198): adenylate cyclase type 9 [K08049; EC 4.6.1.1]
  PRKACB (125912461): cAMP-dependent protein kinase catalytic subunit beta isoform X1 [K04345; EC 2.7.11.11]
  PRKACA (125929088): cAMP-dependent protein kinase catalytic subunit alpha isoform X1 [K04345; EC 2.7.11.11]
  CFTR (125930080): cystic fibrosis transmembrane conductance regulator [K05031; EC 5.6.1.6]
  SLC4A4 (125922799): electrogenic sodium bicarbonate cotransporter 1 [K13575]
  AQP4 (125914754): aquaporin-4 [K09866]
  125918003: aquaporin-1 [K09864]
  125918527: aquaporin-1 [K09864]
  SLC10A2 (125934201): ileal sodium/bile acid cotransporter [K14342]
  SLC5A1 (125913990): sodium/glucose cotransporter 1 [K14158]
  125913994: sodium/glucose cotransporter 1-like isoform X1 [K14158]
  SLC9A3 (125934753): sodium/hydrogen exchanger 3 [K12040]
  SLC2A1 (125912696): MFS transporter, SP family, solute carrier family 2 (facilitated glucose transporter), member 1 [K07299]

Compounds on the reference map, across all species:
H2O; CO2; Acetyl-CoA; 2-Oxoglutarate; D-Glucose; Glutathione; H+; Choline; Cholesterol; Potassium cation; HCO3-; Spermidine; L-Carnitine; Urate; Bilirubin; Folate; 3',5'-Cyclic AMP; Prostaglandin E2; Prostaglandin F2alpha; Cholic acid; Cl-; Cortisol; Spermine; Serotonin; Salicylate; Phospholipid; 3',5'-Cyclic GMP; Sodium cation; Carbonic acid; Aspirin; Ouabain; Etoposide; Thyroxine; Pravastatin; Glycocholate; Methotrexate; Acetylcholine; Leukotriene B4; Leukotriene C4; 6-Mercaptopurine; Triiodothyronine; Chenodeoxycholate; Cholesterol ester; Estrone 3-sulfate; 1-Methylnicotinamide; beta-D-Glucuronoside; Taurolithocholate sulfate; Dopamine; Lithocholic acid; Deoxycholic acid; Dehydroepiandrosterone sulfate; Taurocholate; Microcystin LR; Taurochenodeoxycholate; Glycochenodeoxycholate; Estradiol-17beta 3-glucuronide; Penicillin G; Thromboxane B2; Quinine; Tetracycline; Rifampicin; Acetaminophen; Aciclovir; Cefazolin; Ceftizoxime; Digoxin; Fexofenadine; Fluvastatin; Indinavir; Lamivudine; Metformin; Valacyclovir; Valproic acid; Vinblastine; Zalcitabine; Zidovudine; Ritonavir; Paclitaxel; Tetraethylammonium; 5-FU; Levofloxacin; Cerivastatin; Estradiol-17beta 3-sulfate; Phalloidin; Ochratoxin A; Topotecan; Docetaxel anhydrous; Glucuronosyletoposide; Adefovir; 1-Methyl-4-phenylpyridinium; Sulfobromophthalein; BQ 123; Cephaloridine; Saquinavir mesylate; Cholecystokinin-8; Morphine-6-glucuronide; Morphine-3-glucuronide

The pathway described above: Bile secretion - Panthera uncia (snow leopard)
KEGG pathway puc04976
Class: Organismal Systems > Digestive system

Bile is a vital secretion, essential for digestion and absorption of fats and fat-soluble vitamins in the small intestine. Moreover, bile is an important route of elimination for excess cholesterol and many waste product, bilirubin, drugs and toxic compounds. Bile secretion depends on the function of membrane transport systems in hepatocytes and cholangiocytes and on the structural and functional integrity of the biliary tree. The hepatocytes generate the so-called primary bile in their canaliculi. Cholangiocytes modify the canalicular bile by secretory and reabsorptive processes as bile passes through the bile ducts. The main solutes in bile are bile acids, which stimulate bile secretion osmotically, as well as facilitate the intestinal absorption of dietary lipids by their detergent properties. Bile acids are also important signalling molecules. Through the activation of nuclear receptors, they regulate their own synthesis and transport rates.

Related pathways:
  Primary bile acid biosynthesis; Endocytosis; Tight junction; Fat digestion and absorption
